Pathways in cancer - Acinonyx jubatus (cheetah) (part 2 of 2)
KEGG pathway aju05200
Organism: Acinonyx jubatus (cheetah) (Eukaryotes > Animals > Mammals > Carnivora)
Derived from the reference map by orthology, which does not show that the pathway is active here.

Genes:
  CCND1 (106971167): G1/S-specific cyclin-D1 [K04503]
  PPARD (106972816): peroxisome proliferator-activated receptor delta isoform X1 [K04504]
  RHOA (106979239): transforming protein RhoA [K04513]
  ROCK1 (106970030): rho-associated protein kinase 1 isoform X1 [K04514; EC 2.7.11.39]
  CAMK2B (106968235): calcium/calmodulin-dependent protein kinase type II subunit beta isoform X1 [K04515; EC 2.7.11.17]
  CAMK2G (106970983): calcium/calmodulin-dependent protein kinase type II subunit gamma isoform X1 [K04515; EC 2.7.11.17]
  CAMK2D (106977318): calcium/calmodulin-dependent protein kinase type II subunit delta isoform X1 [K04515; EC 2.7.11.17]
  CAMK2A (106985400): calcium/calmodulin-dependent protein kinase type II subunit alpha isoform X1 [K04515; EC 2.7.11.17]
  GNB1 (106984654): guanine nucleotide-binding protein G(I)/G(S)/G(T) subunit beta-1 [K04536]
  GNB2 (106987417): guanine nucleotide-binding protein G(I)/G(S)/G(T) subunit beta-2 [K04537]
  GNB4 (106973885): guanine nucleotide-binding protein subunit beta-4 [K04538]
  GNB5 (106967264): guanine nucleotide-binding protein subunit beta-5 isoform X1 [K04539]
  GNG3 (106981725): guanine nucleotide-binding protein G(I)/G(S)/G(O) subunit gamma-3 [K04540]
  113593204: guanine nucleotide-binding protein G(I)/G(S)/G(O) subunit gamma-3-like [K04540]
  GNG4 (106982557): guanine nucleotide-binding protein G(I)/G(S)/G(O) subunit gamma-4 isoform X3 [K04541]
  106970626: LOW QUALITY PROTEIN: guanine nucleotide-binding protein G(I)/G(S)/G(O) subunit gamma-5 [K04542]
  GNG5 (106973348): guanine nucleotide-binding protein G(I)/G(S)/G(O) subunit gamma-5 [K04542]
  GNG7 (106989697): guanine nucleotide-binding protein G(I)/G(S)/G(O) subunit gamma-7 [K04543]
  GNG8 (113593434): guanine nucleotide-binding protein G(I)/G(S)/G(O) subunit gamma-8 [K04544]
  GNG10 (113592841): guanine nucleotide-binding protein G(I)/G(S)/G(O) subunit gamma-10 [K04545]
  GNG11 (106969997): guanine nucleotide-binding protein G(I)/G(S)/G(O) subunit gamma-11 [K04546]
  GNG13 (106977369): guanine nucleotide-binding protein G(I)/G(S)/G(O) subunit gamma-13 isoform X1 [K04547]
  GNGT1 (106969996): guanine nucleotide-binding protein G(T) subunit gamma-T1 [K04548]
  GNGT2 (106985188): guanine nucleotide-binding protein G(I)/G(S)/G(O) subunit gamma-T2 isoform X1 [K04549]
  BCL2L1 (106986010): Bcl-2-like 1 (apoptosis regulator Bcl-X) [K04570]
  GNAI3 (106977809): guanine nucleotide-binding protein G(i) subunit alpha-3 [K04630]
  GNAI1 (106982494): guanine nucleotide-binding protein G(i) subunit alpha-1 [K04630]
  106969924: neuroendocrine secretory protein 55 [K04632]
  106969942: guanine nucleotide-binding protein G(s) subunit alpha isoform X1 [K04632]
  GNAQ (106975317): guanine nucleotide-binding protein G(q) subunit alpha [K04634]
  GNA11 (106982140): guanine nucleotide-binding protein subunit alpha-11 [K04635]
  GNA13 (106975340): guanine nucleotide-binding protein subunit alpha-13 isoform X1 [K04639]
  BMP4 (106983046): bone morphogenetic protein 4 [K04662]
  TGFBR1 (106972043): TGF-beta receptor type-1 isoform X3 [K04674; EC 2.7.11.30]
  SP1 (106983094): transcription factor Sp1 [K04684]
  CDKN2B (106986385): cyclin-dependent kinase 4 inhibitor B [K04685]
  IFNG (106966359): interferon gamma [K04687]
  RPS6KB2 (106971103): ribosomal protein S6 kinase beta-2 [K04688; EC 2.7.11.1]
  RPS6KB1 (106972702): ribosomal protein S6 kinase beta-1 isoform X2 [K04688; EC 2.7.11.1]
  STAT3 (106972608): signal transducer and activator of transcription 3 isoform X1 [K04692]
  PIM1 (106972749): serine/threonine-protein kinase pim-1 [K04702; EC 2.7.11.1]
  CBL (106983886): E3 ubiquitin-protein ligase CBL isoform X1 [K04707; EC 2.3.2.27]
  XIAP (106972832): E3 ubiquitin-protein ligase XIAP [K04725; EC 2.3.2.27]
  BID (106968455): BH3 interacting domain death agonist [K04726]
  NFKBIA (106965509): NF-kappa-B inhibitor alpha [K04734]
  RELA (106971136): transcription factor p65 [K04735]
  IL3 (113604567): interleukin-3 [K04736]
  IL3RA (113597168): LOW QUALITY PROTEIN: interleukin-3 receptor subunit alpha [K04737]
  CSF2RB (106981032): cytokine receptor common subunit beta [K04738]
  IL6R (106987238): interleukin-6 receptor subunit alpha isoform X1 [K05055]
  IL6ST (106975253): interleukin-6 receptor subunit beta isoform X1 [K05060]
  CSF3R (106973256): granulocyte colony-stimulating factor receptor isoform X1 [K05061]
  IL12RB1 (106969152): interleukin-12 receptor subunit beta-1 isoform X1 [K05063]
  IL12RB2 (106985194): interleukin-12 receptor subunit beta-2 [K05064]
  IL23R (106985193): interleukin-23 receptor [K05065]
  106982042: granulocyte-macrophage colony-stimulating factor receptor subunit alpha-like isoform X3 [K05066]
  106982043: granulocyte-macrophage colony-stimulating factor receptor subunit alpha-like isoform X3 [K05066]
  IL5RA (106969534): interleukin-5 receptor subunit alpha isoform X1 [K05067]
  IL2RA (106982335): interleukin-2 receptor subunit alpha [K05068]
  IL2RB (106981084): interleukin-2 receptor subunit beta [K05069]
  IL2RG (106982399): cytokine receptor common subunit gamma isoform X1 [K05070]
  IL4R (106966182): interleukin-4 receptor subunit alpha isoform X1 [K05071]
  IL7R (106979009): interleukin-7 receptor subunit alpha isoform X1 [K05072]
  IL15RA (106982336): interleukin-15 receptor subunit alpha isoform X1 [K05074]
  IL13RA1 (106986087): interleukin-13 receptor subunit alpha-1 [K05076]
  EPOR (106983947): erythropoietin receptor isoform X2 [K05079]
  ERBB2 (106980462): receptor tyrosine-protein kinase erbB-2 isoform X1 [K05083; EC 2.7.10.1]
  IGF1R (106975144): insulin-like growth factor 1 receptor isoform X1 [K05087; EC 2.7.10.1]
  PDGFRB (106985388): platelet-derived growth factor receptor beta isoform X1 [K05089; EC 2.7.10.1]
  CSF1R (106985394): macrophage colony-stimulating factor 1 receptor [K05090; EC 2.7.10.1]
  KIT (106983989): mast/stem cell growth factor receptor Kit isoform X1 [K05091; EC 2.7.10.1]
  FLT3 (106985565): receptor-type tyrosine-protein kinase FLT3 [K05092; EC 2.7.10.1]
  FGFR2 (106969379): fibroblast growth factor receptor 2 isoform X3 [K05093; EC 2.7.10.1]
  FGFR3 (106978850): fibroblast growth factor receptor 3 isoform X1 [K05094; EC 2.7.10.1]
  FGFR4 (106975403): fibroblast growth factor receptor 4 isoform X1 [K05095; EC 2.7.10.1]
  FLT4 (106970218): vascular endothelial growth factor receptor 3 isoform X1 [K05097; EC 2.7.10.1]
  MET (106970667): hepatocyte growth factor receptor isoform X2 [K05099; EC 2.7.10.1]
  ALK (106967924): ALK tyrosine kinase receptor isoform X2 [K05119; EC 2.7.10.1]
  RET (106972131): proto-oncogene tyrosine-protein kinase receptor Ret isoform X1 [K05126; EC 2.7.10.1]
  IFNAR1 (106966457): interferon receptor 1 [K05130]
  IFNAR2 (106966459): interferon receptor 2 [K05131]
  IFNGR1 (106985768): interferon gamma receptor 1 [K05132]
  IFNGR2 (106966456): interferon gamma receptor 2 [K05133]
  IL6 (106982277): interleukin 6 [K05405]
  IL12A (106969467): interleukin 12A [K05406]
  106971015: interferon alpha [K05414]
  106971043: interferon alpha [K05414]
  106971134: interferon alpha [K05414]
  106989747: interferon alpha [K05414]
  128312015: interferon alpha [K05414]
  128312017: interferon alpha [K05414]
  128312193: interferon alpha [K05414]
  IL12B (106967679): interleukin 12B [K05425]
  IL23A (106986881): interleukin-23 subunit alpha [K05426]
  IL5 (106970700): interleukin-5 [K05428]
  IL2 (106977102): interleukin-2 [K05429]
  IL4 (106970698): interleukin-4 [K05430]
  IL7 (106984935): interleukin-7 isoform X1 [K05431]
  IL15 (106976203): interleukin-15 [K05433]
  IL13 (106970699): interleukin-13 isoform X1 [K05435]
  EPO (106987441): erythropoietin [K05437]
  VEGFA (106974016): vascular endothelial growth factor A [K05448]
  VEGFD (106974232): vascular endothelial growth factor C/D [K05449]
  VEGFC (106976756): vascular endothelial growth factor C/D [K05449]
  FLT3LG (106988675): fms-related tyrosine kinase 3 ligand [K05454]
  IGF1 (106971906): insulin-like growth factor 1 [K05459]
  HGF (106975661): hepatocyte growth factor [K05460]
  KITLG (106976559): KIT ligand [K05461]
  LAMC1 (106966784): laminin, gamma 1 [K05635]
  LAMB1 (106980652): laminin, beta 1 [K05636]
  LAMA2 (106975487): laminin, alpha 1/2 [K05637]
  LAMA1 (106984540): laminin, alpha 1/2 [K05637]
  NFE2L2 (106988161): nuclear factor erythroid 2-related factor 2 [K05638]
  CDH1 (106972406): cadherin-1 [K05689]
  CTNNA3 (106967186): catenin alpha [K05691]
  CTNNA1 (106967933): catenin alpha [K05691]
  CTNNA2 (106978213): catenin alpha [K05691]
  FN1 (106970125): fibronectin isoform X1 [K05717]
  ITGB1 (106967340): integrin beta-1 isoform X1 [K05719]
  PTK2 (106984404): focal adhesion kinase 1 isoform X6 [K05725; EC 2.7.10.2]
  PLCB2 (106968579): 1-phosphatidylinositol 4,5-bisphosphate phosphodiesterase beta-2 isoform X1 [K05858; EC 3.1.4.11]
  PLCB4 (106976431): 1-phosphatidylinositol 4,5-bisphosphate phosphodiesterase beta-4 isoform X1 [K05858; EC 3.1.4.11]
  PLCB1 (106976432): 1-phosphatidylinositol 4,5-bisphosphate phosphodiesterase beta-1 isoform X1 [K05858; EC 3.1.4.11]
  PLCB3 (106981698): 1-phosphatidylinositol 4,5-bisphosphate phosphodiesterase beta-3 isoform X1 [K05858; EC 3.1.4.11]
  PLCG2 (106984018): 1-phosphatidylinositol 4,5-bisphosphate phosphodiesterase gamma-2 isoform X1 [K05859; EC 3.1.4.11]
  JAG1 (106983335): protein jagged-1 [K06052]
  HES1 (106976345): hairy and enhancer of split 1 [K06054]
  HES5 (113599588): hairy and enhancer of split 5 [K06055]
  HDAC2 (106968918): histone deacetylase 2 isoform X1 [K06067; EC 3.5.1.98]
  HDAC1 (106982428): histone deacetylase 1 isoform X1 [K06067; EC 3.5.1.98]
  PTCH1 (106971452): protein patched homolog 1 isoform X2 [K06225]
  SMO (106973896): smoothened homolog isoform X1 [K06226]
  SUFU (106966951): suppressor of fused [K06229]
  GLI3 (106977751): transcriptional activator GLI3 isoform X3 [K06230]
  HHIP (106983467): hedgehog-interacting protein isoform X1 [K06231]
  COL4A6 (106967336): collagen alpha-6(IV) chain isoform X1 [K06237]
  COL4A5 (106967337): collagen alpha-5(IV) chain isoform X1 [K06237]
  COL4A3 (106972295): collagen alpha-3(IV) chain isoform X3 [K06237]
  COL4A4 (106972327): collagen alpha-4(IV) chain isoform X1 [K06237]
  COL4A2 (106986354): collagen alpha-2(IV) chain [K06237]
  COL4A1 (106986355): collagen alpha-1(IV) chain isoform X2 [K06237]
  LAMA5 (106969907): laminin subunit alpha-5 [K06240]
  LAMA3 (106978465): laminin subunit alpha-3 isoform X3 [K06240]
  LAMA4 (106968914): laminin, alpha 4 [K06241]
  LAMB2 (106979235): laminin, beta 2 [K06243]
  LAMB3 (106981781): laminin, beta 3 [K06244]
  LAMB4 (106980651): laminin, beta 4 [K06245]
  LAMC2 (106975912): laminin, gamma 2 [K06246]
  LAMC3 (106985338): laminin, gamma 3 [K06247]
  ITGA2B (106974321): integrin alpha-IIb [K06476]
  ITGA2 (106976293): integrin alpha-2 isoform X1 [K06481]
  ITGA3 (106985164): integrin alpha-3 isoform X1 [K06482]
  ITGA6 (106987915): integrin alpha-6 isoform X1 [K06485]
  ITGAV (106976526): integrin alpha-V [K06487]
  RB1 (106971960): retinoblastoma-associated protein isoform X1 [K06618]
  ABL1 (106985340): tyrosine-protein kinase ABL1 isoform X1 [K06619; EC 2.7.10.2]
  E2F3 (106987605): transcription factor E2F3 isoform X3 [K06620]
  106986386: cyclin-dependent kinase inhibitor 2A-like [K06621]
  CDKN1B (106965649): cyclin-dependent kinase inhibitor 1B [K06624]
  CDKN1A (106972797): cyclin-dependent kinase inhibitor 1 [K06625]
  CCNE2 (106974883): G1/S-specific cyclin-E2 [K06626]
  CCNE1 (106975766): G1/S-specific cyclin-E1 isoform X1 [K06626]
  CCNA1 (106973846): cyclin-A1 isoform X1 [K06627]
  CCNA2 (106977098): cyclin-A2 [K06627]
  MDM2 (106966348): E3 ubiquitin-protein ligase Mdm2 isoform X3 [K06643; EC 2.3.2.27]
  DCC (106981192): deleted in colorectal carcinoma [K06765]
  FOXO1 (106972644): forkhead box protein O1 [K07201]
  MTOR (106984907): serine/threonine-protein kinase mTOR isoform X2 [K07203; EC 2.7.11.1]
  IKBKB (106990012): inhibitor of nuclear factor kappa-B kinase subunit beta isoform X1 [K07209; EC 2.7.11.10]
  IKBKG (106988817): inhibitor of nuclear factor kappa-B kinase subunit gamma [K07210]
  SLC2A1 (106970163): solute carrier family 2, facilitated glucose transporter member 1 [K07299]
  ARHGEF12 (106974771): rho guanine nucleotide exchange factor 12 isoform X1 [K07532]
  GNB3 (106965344): guanine nucleotide-binding protein G(I)/G(S)/G(T) subunit beta-3 [K07825]
  GNG2 (106981966): guanine nucleotide-binding protein G(I)/G(S)/G(O) subunit gamma-2 [K07826]
  KRAS (106968778): GTPase KRas isoform X1 [K07827]
  NRAS (106969596): GTPase NRas [K07828]
  RALA (106974372): ras-related protein Ral-A [K07834]
  RALB (106966391): ras-related protein Ral-B [K07835]
  RAC2 (106981077): Ras-related C3 botulinum toxin substrate 2 [K07860]
  RAC3 (106986311): Ras-related C3 botulinum toxin substrate 3 [K07861]
  RASSF5 (106972884): Ras association domain-containing protein 5 [K08015]
  ADCY1 (106968223): adenylate cyclase type 1 [K08041; EC 4.6.1.1]
  ADCY2 (106971248): adenylate cyclase type 2 isoform X1 [K08042; EC 4.6.1.1]
  ADCY3 (106989109): adenylate cyclase type 3 isoform X1 [K08043; EC 4.6.1.1]
  ADCY4 (106987869): adenylate cyclase type 4 isoform X5 [K08044; EC 4.6.1.1]
  ADCY5 (106984082): adenylate cyclase type 5 isoform X1 [K08045; EC 4.6.1.1]
  ADCY6 (106969297): adenylate cyclase type 6 isoform X1 [K08046; EC 4.6.1.1]
  ADCY7 (106985835): adenylate cyclase type 7 isoform X4 [K08047; EC 4.6.1.1]
  ADCY8 (106976879): adenylate cyclase type 8 isoform X1 [K08048; EC 4.6.1.1]
  ADCY9 (106978803): adenylate cyclase type 9 [K08049; EC 4.6.1.1]
  HIF1A (106971299): hypoxia-inducible factor 1 alpha [K08268]
  RUNX1 (106966472): runt-related transcription factor 1 [K08367]
  LPAR5 (106965444): lysophosphatidic acid receptor 5 [K08390]
  RXRA (106988254): retinoic acid receptor RXR-alpha isoform X1 [K08524]
  RXRB (106976118): retinoic acid receptor RXR-beta isoform X1 [K08525]
  RXRG (106965571): retinoic acid receptor RXR-gamma isoform X1 [K08526]
  RARA (106980526): retinoic acid receptor alpha isoform X3 [K08527]
  RARB (106988245): retinoic acid receptor beta isoform X1 [K08528]
  PPARG (106977134): peroxisome proliferator-activated receptor gamma isoform X1 [K08530]
  ESR1 (106976266): estrogen receptor isoform X1 [K08550]
  ESR2 (106971325): estrogen receptor beta [K08551]
  AR (106986605): LOW QUALITY PROTEIN: androgen receptor [K08557]
  BIRC5 (106981916): baculoviral IAP repeat-containing protein 5 isoform X1 [K08731]
  APPL1 (106967026): DCC-interacting protein 13-alpha isoform X1 [K08733]
  MLH1 (106982621): DNA mismatch repair protein Mlh1 isoform X1 [K08734]
  MSH2 (106977220): DNA mismatch repair protein MSH2 [K08735]
  MSH3 (106972137): DNA mismatch repair protein MSH3 [K08736]
  MSH6 (106977218): DNA mismatch repair protein MSH6 [K08737]
  106973875: cytochrome c [K08738]
  106982840: cytochrome c [K08738]
  106986613: cytochrome c [K08738]
  128316364: cytochrome c [K08738]
  RALBP1 (106965553): ralA-binding protein 1 [K08773]
  TGFA (106967765): transforming growth factor, alpha [K08774]
  BRCA2 (106973859): breast cancer type 2 susceptibility protein isoform X1 [K08775]
  DAPK1 (106971447): death-associated protein kinase 1 isoform X1 [K08803; EC 2.7.11.1]
  DAPK2 (106987289): death-associated protein kinase 2 isoform X1 [K08803; EC 2.7.11.1]
  DAPK3 (113596415): death-associated protein kinase 3 [K08803; EC 2.7.11.1]
  PIM2 (106989008): serine/threonine-protein kinase pim-2 [K08806; EC 2.7.11.1]
  ARAF (106972677): serine/threonine-protein kinase A-Raf isoform X1 [K08845; EC 2.7.11.1]
  BCR (106979667): breakpoint cluster region protein isoform X1 [K08878; EC 2.7.11.1]
  CEBPA (106975747): CCAAT/enhancer binding protein (C/EBP), alpha [K09055]
  HEY1 (106970871): hairy/enhancer-of-split related with YRPW motif protein 1 isoform X1 [K09091]
  HEY2 (106986140): hairy/enhancer-of-split related with YRPW motif protein 2 isoform X1 [K09091]
  EPAS1 (106977230): endothelial PAS domain-containing protein 1 isoform X1 [K09095]
  ARNT (106979844): aryl hydrocarbon receptor nuclear translocator isoform X1 [K09097]
  NCOA1 (106989110): nuclear receptor coactivator 1 isoform X1 [K09101; EC 2.3.1.48]
  CCDC6 (106989899): coiled-coil domain-containing protein 6 [K09288]
  NCOA4 (106989445): nuclear receptor coactivator 4 [K09289]
  TPM3 (106987255): tropomyosin 3 [K09290]
  TPR (106967082): nucleoprotein TPR [K09291]
  TFG (106969421): protein TFG [K09292]
  PAX8 (106978160): paired box protein 8 [K09293]
  NKX3-1 (106966563): homeobox protein Nkx-3.1 [K09348]
  E2F2 (106977597): transcription factor E2F2 [K09389]
  SPI1 (106978062): transcription factor PU.1 [K09438]
  MITF (106985486): microphthalmia-associated transcription factor [K09455]
  HSP90B1 (106971910): endoplasmin [K09487]
  EGLN3 (106976258): prolyl hydroxylase EGLN3 [K09592; EC 1.14.11.29]
  EGLN2 (106979627): prolyl hydroxylase EGLN2 [K09592; EC 1.14.11.29]
  EGLN1 (106981639): egl nine homolog 1 isoform X1 [K09592; EC 1.14.11.29]
  AGT (106983558): angiotensinogen [K09821]
  TRAF4 (106983231): TNF receptor-associated factor 4 [K09848]
  TRAF5 (106966776): TNF receptor-associated factor 5 isoform X1 [K09849]
  RASSF1 (106979265): Ras association domain-containing protein 1 [K09850]
  CXCL8 (106982166): interleukin 8 [K10030]
  CXCL12 (106972104): C-X-C motif chemokine 12 [K10031]
  RUNX1T1 (106974898): CBFA2/RNUX1 translocation partner 1 [K10053]
  PML (106979429): protein PML isoform X1 [K10054; EC 2.3.2.-]
  ZBTB16 (106980593): zinc finger and BTB domain-containing protein 16 [K10055]
  JUP (106972560): junction plakoglobin isoform X2 [K10056]
  PMAIP1 (106978896): phorbol-12-myristate-13-acetate-induced protein 1 [K10131]
  BBC3 (106973568): bcl-2-binding component 3 [K10132]
  DDB2 (106978021): DNA damage-binding protein 2 isoform X2 [K10140]
  CCND2 (106965383): G1/S-specific cyclin-D2 [K10151]
  CCND3 (106974052): G1/S-specific cyclin-D3 [K10152]
  KEAP1 (106980317): kelch-like ECH-associated protein 1 [K10456]
  ZBTB17 (106975602): zinc finger and BTB domain-containing protein 17 isoform X1 [K10500]
  PTCH2 (106970235): patched 2 [K11101]
  TERT (106985112): telomerase reverse transcriptase isoform X9 [K11126; EC 2.7.7.49]
  JAK1 (106983739): tyrosine-protein kinase JAK1 [K11217; EC 2.7.10.2]
  JAK3 (106969157): tyrosine-protein kinase JAK3 [K11218; EC 2.7.10.2]
  STAT1 (106979712): signal transducer and activator of transcription 1 [K11220]
  STAT2 (106986878): signal transducer and activator of transcription 2 [K11221]
  STAT4 (106979739): signal transducer and activator of transcription 4 isoform X1 [K11222]
  106972566: signal transducer and activator of transcription 5A isoform X1 [K11223]
  STAT5B (106972565): signal transducer and activator of transcription 5B isoform X1 [K11224]
  STAT6 (106975851): signal transducer and activator of transcription 6 [K11225]
  NCOA3 (106968987): nuclear receptor coactivator 3 isoform X1 [K11256; EC 2.3.1.48]
  PTGS2 (106967086): prostaglandin G/H synthase 2 [K11987; EC 1.14.99.1]
  SHH (113596760): sonic hedgehog protein isoform X1 [K11988]
  ARHGEF1 (106987699): rho guanine nucleotide exchange factor 1 isoform X2 [K12330]
  ARHGEF11 (106988851): rho guanine nucleotide exchange factor 11 isoform X1 [K12331]
  RASGRP2 (106981708): RAS guanyl-releasing protein 2 [K12361]
  RASGRP3 (106967894): RAS guanyl-releasing protein 3 [K12362]
  RASGRP4 (106980248): RAS guanyl-releasing protein 4 [K12363]
  NOS2 (106984382): nitric oxide synthase, inducible isoform X1 [K13241; EC 1.14.13.39]
  TGFB1 (106987682): transforming growth factor beta-1 [K13375]
  TGFB2 (106979500): transforming growth factor beta-2 [K13376]
  TGFB3 (106974351): transforming growth factor beta-3 [K13377]
  IGF2 (113595529): insulin-like growth factor 2 [K13769]
  BAK1 (106976101): Bcl-2 homologous antagonist/killer [K14021]
  EML4 (106970840): echinoderm microtubule-associated protein-like 4 [K15420]
  ARNT2 (106988477): aryl hydrocarbon receptor nuclear translocator 2 [K15589]
  106976507: baculoviral IAP repeat-containing protein 3-like [K16060]
  BIRC2 (106976508): baculoviral IAP repeat-containing protein 2 [K16060]
  BIRC7 (106973711): baculoviral IAP repeat-containing protein 7 [K16061]
  BCL2L11 (106976034): bcl-2-like protein 11 isoform X6 [K16341]
  EDN1 (106974187): endothelin-1 [K16366]
  GLI1 (106975858): zinc finger protein GLI1 isoform X1 [K16797]
  GLI2 (106966424): zinc finger protein GLI2 [K16798]
  VEGFB (113597217): vascular endothelial growth factor B [K16858]
  PGF (106974417): placenta growth factor [K16859]
  PDGFB (106981002): platelet-derived growth factor subunit B [K17386]
  ROCK2 (106977263): rho-associated protein kinase 2 isoform X1 [K17388; EC 2.7.11.39]
  E2F1 (106974609): transcription factor E2F1 isoform X2 [K17454]
  FGF1 (106967134): fibroblast growth factor 1 [K18496]
  FGF2 (106977090): fibroblast growth factor 2 [K18497]
  KIF7 (106965925): kinesin family member 7 [K18806]
  PLEKHG5 (106982172): pleckstrin homology domain-containing family G member 5 [K19464]
  PRKCB (106970449): protein kinase C beta type isoform X1 [K19662; EC 2.7.11.13]
  PRKCG (106980855): protein kinase C gamma type isoform X1 [K19663; EC 2.7.11.13]
  NOTCH2 (106978507): Notch 2 [K20994]
  NOTCH3 (106982902): neurogenic locus notch homolog protein 3 [K20995]
  NOTCH4 (106983489): Notch 4 [K20996]
  BMP2 (106976426): bone morphogenetic protein 2 [K21283]
  JAG2 (106985950): jagged-2 [K21635]
  TXNRD1 (106971915): thioredoxin reductase 1, cytoplasmic isoform X1 [K22182; EC 1.8.1.9]
  TXNRD2 (106983612): thioredoxin reductase 2, mitochondrial isoform X1 [K22182; EC 1.8.1.9]
  TXNRD3 (106985737): thioredoxin reductase 3 [K22182; EC 1.8.1.9]
  FGF23 (106965456): fibroblast growth factor 23 [K22428]
  FGF21 (106988712): fibroblast growth factor 21 [K22429]
  FGF19 (128311660): fibroblast growth factor 19 [K22603]
  SMAD3 (106980367): mothers against decapentaplegic homolog 3 [K23605]
  GSTP1 (106971176): glutathione S-transferase P [K23790; EC 2.5.1.18]
